Anaplerotic Reactions in Streptomyces cattleya NRRL 8057 DSM 46488
Subsystem of EMBL GEMs Streptomyces cattleya NRRL 8057 DSM 46488, a genome-scale metabolic model of Streptomyces cattleya NRRL 8057 DSM 46488. It holds 7 reactions and 8 genes.
The model file names no subsystems; reactions are grouped by the subsystem or pathway that their identifiers have in BiGG, VMH, KEGG or MetaCyc, so a group may be only a fragment of its pathway.

1. Malate synthase (MALS), EC 2.3.3.9
   Acetyl-CoA + Glyoxylate + H2O → CoA + H+ + L-Malate  (cytosol)
   Genes: WP_014145486.1

2. Malic enzyme (NAD) (ME1), EC 1.1.1.39
   L-Malate + NAD+ → CO2 + NADH + Pyruvate  (cytosol)
   Genes: WP_014144824.1

3. Malic enzyme (NADP) (ME2), EC 1.1.1.40
   L-Malate + NADP+ → CO2 + NADPH + Pyruvate  (cytosol)
   Genes: WP_014142731.1 or WP_014144824.1

4. Inorganic diphosphatase (PPA), EC 3.6.1.1
   H2O + Diphosphate → H+ + 2 Phosphate  (cytosol)
   Genes: WP_014142868.1 or WP_014143341.1 or WP_014143394.1

5. Inorganic triphosphatase (PPA2), EC 3.6.1.25
   H2O + Inorganic triphosphate → H+ + Phosphate + Diphosphate  (cytosol)
   Genes: WP_014143341.1

6. Phosphoenolpyruvate carboxylase (PPC), EC 4.1.1.31
   CO2 + H2O + Phosphoenolpyruvate → H+ + Oxaloacetate + Phosphate  (cytosol)
   Genes: WP_014142877.1

7. Phosphoenolpyruvate carboxykinase (PPCK), EC 4.1.1.49
   ATP + Oxaloacetate → ADP + CO2 + Phosphoenolpyruvate  (cytosol)
   Genes: WP_014144580.1

Genes: WP_014145486.1, WP_014144824.1, WP_014142731.1, WP_014142868.1, WP_014143341.1, WP_014143394.1, WP_014142877.1, WP_014144580.1